# Manes.11G127600 targets

Organism: Manihot esculenta
Source: PlantRegMap
Method: promoter scan with the factor's binding motif, no further support

Genes with the motif in their promoter (209):
Manes.01G001400 Manes.01G009100 Manes.01G040500 Manes.01G044600 Manes.01G107100 Manes.01G148400 Manes.01G152100 Manes.01G152900 Manes.01G153700 Manes.01G170500 Manes.01G176500 Manes.01G194100 Manes.01G200900 Manes.01G201000 Manes.01G210400 Manes.01G228300 Manes.01G253000 Manes.01G265600 Manes.02G004000 Manes.02G013900 Manes.02G034900 Manes.02G041200 Manes.02G053500 Manes.02G061100 Manes.02G069000
Manes.02G075400 Manes.02G105500 Manes.02G124600 Manes.02G134400 Manes.02G141400 Manes.02G154600 Manes.02G188100 Manes.03G013100 Manes.03G036600 Manes.03G058900 Manes.03G064400 Manes.03G072400 Manes.03G105900 Manes.03G108700 Manes.03G114700 Manes.03G142900 Manes.03G151200 Manes.03G159300 Manes.03G190700 Manes.04G022800 Manes.04G027100 Manes.04G030400 Manes.04G030500 Manes.04G062900 Manes.04G093600
Manes.04G100600 Manes.04G102200 Manes.04G109900 Manes.04G124100 Manes.04G145500 Manes.04G165800 Manes.05G038000 Manes.05G038100 Manes.05G053000 Manes.05G066600 Manes.05G112700 Manes.05G117700 Manes.05G137600 Manes.05G180700 Manes.05G181000 Manes.05G184500 Manes.05G188800 Manes.05G191000 Manes.05G191800 Manes.05G206100 Manes.05G207200 Manes.06G012700 Manes.06G052700 Manes.06G063000 Manes.06G080900
Manes.06G090100 Manes.06G093400 Manes.06G094900 Manes.06G111800 Manes.06G126400 Manes.06G161000 Manes.06G175300 Manes.06G175500 Manes.07G012300 Manes.07G023900 Manes.07G025400 Manes.07G032000 Manes.07G111300 Manes.08G019600 Manes.08G031200 Manes.08G037500 Manes.08G047100 Manes.08G057600 Manes.08G101000 Manes.08G101500 Manes.08G108000 Manes.08G133000 Manes.08G145600 Manes.08G166700 Manes.08G169700
Manes.09G026600 Manes.09G107500 Manes.09G107800 Manes.09G129500 Manes.09G151600 Manes.09G156200 Manes.09G171900 Manes.09G182400 Manes.09G183400 Manes.10G005000 Manes.10G008100 Manes.10G024200 Manes.10G036100 Manes.10G040200 Manes.10G056900 Manes.10G060900 Manes.10G068400 Manes.10G111200 Manes.10G123500 Manes.10G140100 Manes.10G143700 Manes.11G000800 Manes.11G000900 Manes.11G002100 Manes.11G005800
Manes.11G019500 Manes.11G037600 Manes.11G060700 Manes.11G067500 Manes.11G084800 Manes.11G102000 Manes.11G113400 Manes.11G126800 Manes.11G134800 Manes.11G141500 Manes.12G015800 Manes.12G027600 Manes.12G032600 Manes.12G062300 Manes.12G067400 Manes.12G081300 Manes.12G148200 Manes.13G014900 Manes.13G017300 Manes.13G017400 Manes.13G043600 Manes.13G044100 Manes.13G046300 Manes.13G060600 Manes.13G094500
Manes.13G112700 Manes.13G149800 Manes.14G021800 Manes.14G030300 Manes.14G034700 Manes.14G037800 Manes.14G039900 Manes.14G043500 Manes.14G052100 Manes.14G115000 Manes.14G124700 Manes.14G145200 Manes.14G159600 Manes.14G165300 Manes.14G167000 Manes.15G030600 Manes.15G031300 Manes.15G042200 Manes.15G044900 Manes.15G048100 Manes.15G062600 Manes.15G064300 Manes.15G074000 Manes.15G089700 Manes.15G129100
Manes.15G135900 Manes.15G189200 Manes.16G016400 Manes.16G025300 Manes.16G043800 Manes.16G045300 Manes.16G050000 Manes.16G066700 Manes.16G103500 Manes.17G013700 Manes.17G020200 Manes.17G021800 Manes.17G031500 Manes.17G048400 Manes.17G050700 Manes.17G054000 Manes.17G077700 Manes.17G087400 Manes.17G087800 Manes.17G088000 Manes.17G088200 Manes.17G098600 Manes.17G101300 Manes.17G106300 Manes.18G032000
Manes.18G037800 Manes.18G045900 Manes.18G095200 Manes.18G121900 Manes.18G124400 Manes.18G138400 Manes.S006800 Manes.S066600 Manes.S099200
